One subsystem of Gut microbiome atlas model msp_1626, a genome-scale metabolic model of unclassified Oscillospiraceae (metagenomic species pangenome msp_1626): 136 reactions.
The model file names no subsystems; reactions are grouped by the subsystem or pathway that their identifiers have in BiGG, VMH, KEGG or MetaCyc, so a group may be only a fragment of its pathway.

1. t_Cl
   Cl- [boundary] ⇌ Cl- [cytosol]

2. t_Sulfate
   Sulfate [boundary] ⇌ Sulfate [cytosol]

3. t_Cu2+
   Cu2+ [boundary] ⇌ Cu2+ [cytosol]

4. t_Mg
   Mg [boundary] ⇌ Mg [cytosol]

5. t_Ca2+
   Ca2+ [boundary] ⇌ Ca2+ [cytosol]

6. t_NH3
   NH3 [boundary] ⇌ NH3 [cytosol]

7. t_H2O
   H2O [boundary] ⇌ H2O [cytosol]

8. t_Biomass
   Biomass [boundary] ⇌ Biomass [cytosol]

9. t_Butyrate
   Butyrate [boundary] ⇌ Butyrate [cytosol]

10. t_D-Lactate
   D-Lactate [boundary] ⇌ D-Lactate [cytosol]

11. t_Ethanol
   Ethanol [boundary] ⇌ Ethanol [cytosol]

12. t_Formate
   Formate [boundary] ⇌ Formate [cytosol]

13. t_H2
   H2 [boundary] ⇌ H2 [cytosol]

14. t_Phosphate
   Phosphate [boundary] ⇌ Phosphate [cytosol]

15. t_Propionate
   Propionate [boundary] ⇌ Propionate [cytosol]

16. t_O2
   O2 [boundary] ⇌ O2 [cytosol]

17. t_D-Glucose
   D-Glucose [boundary] ⇌ D-Glucose [cytosol]

18. t_CO2
   CO2 [boundary] ⇌ CO2 [cytosol]

19. t_Acetate
   Acetate [boundary] ⇌ Acetate [cytosol]

20. t_Succinate
   Succinate [boundary] ⇌ Succinate [cytosol]

21. t_H2S
   H2S [boundary] ⇌ H2S [cytosol]

22. t_Fe2
   Fe2+ [boundary] ⇌ Fe2+ [cytosol]

23. t_fe3
   fe3 [boundary] ⇌ fe3 [cytosol]

24. t_Acetaldehyde
   Acetaldehyde [boundary] ⇌ Acetaldehyde [cytosol]

25. t_Adenosine
   Adenosine [boundary] ⇌ Adenosine [cytosol]

26. t_AMP
   AMP [boundary] ⇌ AMP [cytosol]

27. t_Amylotriose
   Amylotriose [boundary] ⇌ Amylotriose [cytosol]

28. t_BIOT
   BIOT [boundary] ⇌ BIOT [cytosol]

29. t_Choline
   Choline [boundary] ⇌ Choline [cytosol]

30. t_Cytidine
   Cytidine [boundary] ⇌ Cytidine [cytosol]

31. t_DAlanine
   D-Alanine [boundary] ⇌ D-Alanine [cytosol]

32. t_Deoxyadenosine
   Deoxyadenosine [boundary] ⇌ Deoxyadenosine [cytosol]

33. t_Deoxycytidine
   Deoxycytidine [boundary] ⇌ Deoxycytidine [cytosol]

34. t_Deoxyguanosine
   Deoxyguanosine [boundary] ⇌ Deoxyguanosine [cytosol]

35. t_Deoxyinosine
   Deoxyinosine [boundary] ⇌ Deoxyinosine [cytosol]

36. t_Deoxyuridine
   Deoxyuridine [boundary] ⇌ Deoxyuridine [cytosol]

37. t_DRibose
   D-Ribose [boundary] ⇌ D-Ribose [cytosol]

38. t_Glycerol
   Glycerol [boundary] ⇌ Glycerol [cytosol]

39. t_GSH
   GSH [boundary] ⇌ GSH [cytosol]

40. t_Guanine
   Guanine [boundary] ⇌ Guanine [cytosol]

41. t_H2S2O3
   H2S2O3 [boundary] ⇌ H2S2O3 [cytosol]

42. t_Heme
   Heme [boundary] ⇌ Heme [cytosol]

43. t_Homocysteine
   Homocysteine [boundary] ⇌ Homocysteine [cytosol]

44. t_HYXN
   HYXN [boundary] ⇌ HYXN [cytosol]

45. t_Inosine
   Inosine [boundary] ⇌ Inosine [cytosol]

46. t_LAlanine
   L-Alanine [boundary] ⇌ L-Alanine [cytosol]

47. t_LArabinose
   L-Arabinose [boundary] ⇌ L-Arabinose [cytosol]

48. t_LArginine
   L-Arginine [boundary] ⇌ L-Arginine [cytosol]

49. t_LAsparagine
   L-Asparagine [boundary] ⇌ L-Asparagine [cytosol]

50. t_LAspartate
   L-Aspartate [boundary] ⇌ L-Aspartate [cytosol]

51. t_LCysteine
   L-Cysteine [boundary] ⇌ L-Cysteine [cytosol]

52. t_LGlutamate
   L-Glutamate [boundary] ⇌ L-Glutamate [cytosol]

53. t_LGlutamine
   L-Glutamine [boundary] ⇌ L-Glutamine [cytosol]

54. t_LHistidine
   L-Histidine [boundary] ⇌ L-Histidine [cytosol]

55. t_LInositol
   L-Inositol [boundary] ⇌ L-Inositol [cytosol]

56. t_LIsoleucine
   L-Isoleucine [boundary] ⇌ L-Isoleucine [cytosol]

57. t_LLeucine
   L-Leucine [boundary] ⇌ L-Leucine [cytosol]

58. t_LLysine
   L-Lysine [boundary] ⇌ L-Lysine [cytosol]

59. t_LMethionine
   L-Methionine [boundary] ⇌ L-Methionine [cytosol]

60. t_LPhenylalanine
   L-Phenylalanine [boundary] ⇌ L-Phenylalanine [cytosol]

61. t_LThreonine
   L-Threonine [boundary] ⇌ L-Threonine [cytosol]

62. t_LTryptophan
   L-Tryptophan [boundary] ⇌ L-Tryptophan [cytosol]

63. t_LTyrosine
   L-Tyrosine [boundary] ⇌ L-Tyrosine [cytosol]

64. t_LValine
   L-Valine [boundary] ⇌ L-Valine [cytosol]

65. t_Maltose
   Maltose [boundary] ⇌ Maltose [cytosol]

66. t_Niacin
   Niacin [boundary] ⇌ Niacin [cytosol]

67. t_PPi
   PPi [boundary] ⇌ PPi [cytosol]

68. t_Pyridoxol
   Pyridoxol [boundary] ⇌ Pyridoxol [cytosol]

69. t_XAN
   XAN [boundary] ⇌ XAN [cytosol]

70. t_5Deoxyadenosine
   5'-Deoxyadenosine [boundary] ⇌ 5'-Deoxyadenosine [cytosol]

71. t_Acetoacetate
   Acetoacetate [boundary] ⇌ Acetoacetate [cytosol]

72. t_BET
   BET [boundary] ⇌ BET [cytosol]

73. t_Calomide
   Calomide [boundary] ⇌ Calomide [cytosol]

74. t_Citrate
   Citrate [boundary] ⇌ Citrate [cytosol]

75. t_CysGly
   Cys-Gly [boundary] ⇌ Cys-Gly [cytosol]

76. t_Dulcose
   Dulcose [boundary] ⇌ Dulcose [cytosol]

77. t_Glycine
   Glycine [boundary] ⇌ Glycine [cytosol]

78. t_Glycolaldehyde
   Glycolaldehyde [boundary] ⇌ Glycolaldehyde [cytosol]

79. t_LProline
   L-Proline [boundary] ⇌ L-Proline [cytosol]

80. t_Maltohexaose
   Maltohexaose [boundary] ⇌ Maltohexaose [cytosol]

81. t_PM
   PM [boundary] ⇌ PM [cytosol]

82. t_Putrescine
   Putrescine [boundary] ⇌ Putrescine [cytosol]

83. t_Pyridoxal
   Pyridoxal [boundary] ⇌ Pyridoxal [cytosol]

84. t_Riboflavin
   Riboflavin [boundary] ⇌ Riboflavin [cytosol]

85. t_Sorbitol
   Sorbitol [boundary] ⇌ Sorbitol [cytosol]

86. t_Spermidine
   Spermidine [boundary] ⇌ Spermidine [cytosol]

87. t_Thiamin
   Thiamin [boundary] ⇌ Thiamin [cytosol]

88. t_TRHL
   TRHL [boundary] ⇌ TRHL [cytosol]

89. t_Uracil
   Uracil [boundary] ⇌ Uracil [cytosol]

90. t_Uridine
   Uridine [boundary] ⇌ Uridine [cytosol]

91. t_Mn2+
   Mn2+ [boundary] ⇌ Mn2+ [cytosol]

92. t_Formaldehyde
   Formaldehyde [boundary] ⇌ Formaldehyde [cytosol]

93. t_Fumarate
   Fumarate [boundary] ⇌ Fumarate [cytosol]

94. t_Adenine
   Adenine [boundary] ⇌ Adenine [cytosol]

95. t_Nicotinamide
   Nicotinamide [boundary] ⇌ Nicotinamide [cytosol]

96. t_Co2+
   Co2+ [boundary] ⇌ Co2+ [cytosol]

97. t_D-Glutamate
   D-Glutamate [boundary] ⇌ D-Glutamate [cytosol]

98. t_Nitrate
   Nitrate [boundary] ⇌ Nitrate [cytosol]

99. t_Chorismate
   Chorismate [boundary] ⇌ Chorismate [cytosol]

100. t_Folate
   Folate [boundary] ⇌ Folate [cytosol]

101. t_N-Acetyl-D-mannosamine
   N-Acetyl-D-mannosamine [boundary] ⇌ N-Acetyl-D-mannosamine [cytosol]

102. t_Siroheme
   Siroheme [boundary] ⇌ Siroheme [cytosol]

103. t_Menaquinone 7
   Menaquinone 7 [boundary] ⇌ Menaquinone 7 [cytosol]

104. NADH dehydrogenase (menaquinone-7 & 4 protons), EC 1.6.5.3
   NADH [cytosol] + 5 H+ [cytosol] + Menaquinone 7 [cytosol] → NAD [cytosol] + mql7 [cytosol] + 4 H+ [extracellularC]

105. NADH dehydrogenase (Menaquinone 7 & 2 protons)
   NADH [cytosol] + 3 H+ [cytosol] + Menaquinone 7 [cytosol] → NAD [cytosol] + mql7 [cytosol] + 2 H+ [extracellularC]

106. t_2-Demethylmenaquinone 8
   2-Demethylmenaquinone 8 [boundary] ⇌ 2-Demethylmenaquinone 8 [cytosol]

107. NADH dehydrogenase (demethylmenaquinone-8 & 3 protons) (periplasm), EC 1.6.5.3
   NADH [cytosol] + 2-Demethylmenaquinone 8 [cytosol] + H+ [extracellularC] → NAD [cytosol] + 2-Demethylmenaquinol 8 [cytosol]

108. NADH dehydrogenase (demethylmenaquinone-8 & 2.8 protons), EC 1.6.5.3
   NADH [cytosol] + 3.8 H+ [cytosol] + 2-Demethylmenaquinone 8 [cytosol] → NAD [cytosol] + 2-Demethylmenaquinol 8 [cytosol] + 2.8 H+ [extracellularC]

109. t_Menaquinone 8
   Menaquinone 8 [boundary] ⇌ Menaquinone 8 [cytosol]

110. NADH dehydrogenase (menaquinone-8 & 3 protons) (periplasm), EC 1.6.5.3
   NADH [cytosol] + 4 H+ [cytosol] + Menaquinone 8 [cytosol] → NAD [cytosol] + Menaquinol 8 [cytosol] + 3 H+ [extracellularC]

111. NADH dehydrogenase (menaquinone-8 & 2 protons), EC 1.6.5.3
   NADH [cytosol] + 3 H+ [cytosol] + Menaquinone 8 [cytosol] → NAD [cytosol] + Menaquinol 8 [cytosol] + 2 H+ [extracellularC]

112. t_Ubiquinone-8
   Ubiquinone-8 [boundary] ⇌ Ubiquinone-8 [cytosol]

113. t_2-Oxobutyrate
   2-Oxobutyrate [boundary] ⇌ 2-Oxobutyrate [cytosol]

114. t_3MOP
   3MOP [boundary] ⇌ 3MOP [cytosol]

115. t_Glycerol-3-phosphate
   Glycerol-3-phosphate [boundary] ⇌ Glycerol-3-phosphate [cytosol]

116. t_H+
   H+ [boundary] ⇌ H+ [cytosol]

117. t_Nicotinamide ribonucleotide
   Nicotinamide ribonucleotide [boundary] ⇌ Nicotinamide ribonucleotide [cytosol]

118. t_PAN
   PAN [boundary] ⇌ PAN [cytosol]

119. t_Pyridoxal phosphate
   Pyridoxal phosphate [boundary] ⇌ Pyridoxal phosphate [cytosol]

120. t_Zn2+
   Zn2+ [boundary] ⇌ Zn2+ [cytosol]

121. t_1,2-Diacyl-sn-glycerol dioctadecanoyl
   1,2-Diacyl-sn-glycerol dioctadecanoyl [boundary] ⇌ 1,2-Diacyl-sn-glycerol dioctadecanoyl [cytosol]

122. t_meso-2,6-Diaminopimelate
   meso-2,6-Diaminopimelate [boundary] ⇌ meso-2,6-Diaminopimelate [cytosol]

123. t_L-Serine
   L-Serine [boundary] ⇌ L-Serine [cytosol]

124. t_D-Fructose
   D-Fructose [boundary] ⇌ D-Fructose [cytosol]

125. t_Starch
   Starch [boundary] ⇌ Starch [cytosol]

126. t_octanoate
   octanoate [boundary] ⇌ octanoate [cytosol]

127. t_Amylose
   Amylose [boundary] ⇌ Amylose [cytosol]

128. t_Isovaleric_acid
   Isovaleric acid [boundary] ⇌ Isovaleric acid [cytosol]

129. t_H2O2
   H2O2 [boundary] ⇌ H2O2 [cytosol]

130. t_Nitric_oxide
   NO [boundary] ⇌ NO [cytosol]

131. NADH dehydrogenase (ubiquinone-8 & 3 protons) (periplasm), EC 1.6.5.3
   NADH [cytosol] + 4 H+ [cytosol] + Ubiquinone-8 [cytosol] → NAD [cytosol] + Ubiquinol-8 [cytosol] + 3 H+ [extracellularC]

132. NADH:ubiquinone oxidoreductase, EC 1.6.5.3, 1.6.99.3
   QH2 [cytosol] → Q [cytosol] + 2 H+ [extracellularC]

133. NADH dehydrogenase (ubiquinone-8 & 4 protons), EC 1.6.5.3
   NADH [cytosol] + 5 H+ [cytosol] + Ubiquinone-8 [cytosol] → NAD [cytosol] + Ubiquinol-8 [cytosol] + 4 H+ [extracellularC]

134. NADH dehydrogenase (methylmenaquinone-7 & 4 protons), EC 1.6.5.3
   NADH [cytosol] + 5 H+ [cytosol] + methylmenaquinone 7 [cytosol] → NAD [cytosol] + methymenaquinol 7 [cytosol] + 4 H+ [extracellularC]

135. NADH dehydrogenase (ubiquinone-8 & 3.5 protons), EC 1.6.5.3
   NADH [cytosol] + 4.5 H+ [cytosol] + Ubiquinone-8 [cytosol] → NAD [cytosol] + Ubiquinol-8 [cytosol] + 3.5 H+ [extracellularC]

136. t_Sulfite
   Sulfite [boundary] ⇌ Sulfite [cytosol]

Subsystem: Transport